EMBL GEMs endosymbiont of Ridgeia piscesae: Cell Envelope Biosynthesis
Organism: endosymbiont of Ridgeia piscesae
102 reactions and 33 genes.
The model file names no subsystems; reactions are grouped by the subsystem or pathway that their identifiers have in BiGG, VMH, KEGG or MetaCyc, so a group may be only a fragment of its pathway.

- Acetoacetyl-ACP + H+ + NADPH ⇌ (3R)-3-Hydroxyacyl-[acyl-carrier protein] + NADP+ in the cytosol. 3-oxoacyl-[acyl-carrier-protein] reductase (n-C4:0) (EC 1.1.1.100), encoded by WP_005960716.1.
- (3R)-3-Hydroxyacyl-[acyl-carrier protein] → But-2-enoyl-[acyl-carrier protein] + H2O in the cytosol. 3-hydroxyacyl-[acyl-carrier-protein] dehydratase (n-C4:0) (EC 4.2.1.58), encoded by WP_005961657.1 or WP_081417690.1.
- But-2-enoyl-[acyl-carrier protein] + H+ + NADH → Butyryl-ACP (n-C4:0ACP) + NAD+ in the cytosol. Enoyl-[acyl-carrier-protein] reductase (NADH) (n-C4:0) (EC 2.3.1.-), encoded by WP_057954954.1.
- Butyryl-ACP (n-C4:0ACP) + H+ + Malonyl-[acyl-carrier protein] → 3-Oxohexanoyl-[acyl-carrier protein] + Acyl carrier protein + CO2 in the cytosol. 3-oxoacyl-[acyl-carrier-protein] synthase (n-C6:0) (EC 2.3.1.86), encoded by WP_005960718.1 or WP_057955782.1.
- 3-Oxohexanoyl-[acyl-carrier protein] + H+ + NADPH ⇌ (R)-3-Hydroxyhexanoyl-[acyl-carrier protein] + NADP+ in the cytosol. 3-oxoacyl-[acyl-carrier-protein] reductase (n-C6:0) (EC 2.3.1.86), encoded by WP_005960716.1.
- (R)-3-Hydroxyhexanoyl-[acyl-carrier protein] → H2O + Trans-Hex-2-enoyl-[acyl-carrier protein] in the cytosol. 3-hydroxyacyl-[acyl-carrier-protein] dehydratase (n-C6:0) (EC 4.2.1.59), encoded by WP_005961657.1 or WP_081417690.1.
- H+ + NADH + Trans-Hex-2-enoyl-[acyl-carrier protein] → Hexanoyl-ACP (n-C6:0ACP) + NAD+ in the cytosol. Enoyl-[acyl-carrier-protein] reductase (NADH) (n-C6:0) (EC 2.3.1.-), encoded by WP_057954954.1.
- H+ + Hexanoyl-ACP (n-C6:0ACP) + Malonyl-[acyl-carrier protein] → 3-Oxooctanoyl-[acyl-carrier protein] + Acyl carrier protein + CO2 in the cytosol. 3-oxoacyl-[acyl-carrier-protein] synthase (n-C8:0) (EC 2.3.1.86), encoded by WP_005960718.1 or WP_057955782.1.
- 3-Oxooctanoyl-[acyl-carrier protein] + H+ + NADPH ⇌ (R)-3-Hydroxyoctanoyl-[acyl-carrier protein] + NADP+ in the cytosol. 3-oxoacyl-[acyl-carrier-protein] reductase (n-C8:0) (EC 2.3.1.86), encoded by WP_005960716.1.
- (R)-3-Hydroxyoctanoyl-[acyl-carrier protein] → H2O + Trans-Oct-2-enoyl-[acyl-carrier protein] in the cytosol. 3-hydroxyacyl-[acyl-carrier-protein] dehydratase (n-C8:0) (EC 4.2.1.59), encoded by WP_005961657.1 or WP_081417690.1.
- H+ + NADH + Trans-Oct-2-enoyl-[acyl-carrier protein] → NAD+ + Octanoyl-ACP (n-C8:0ACP) in the cytosol. Enoyl-[acyl-carrier-protein] reductase (NADH) (n-C8:0) (EC 2.3.1.-), encoded by WP_057954954.1.
- H+ + Malonyl-[acyl-carrier protein] + Octanoyl-ACP (n-C8:0ACP) → 3-Oxodecanoyl-[acyl-carrier protein] + Acyl carrier protein + CO2 in the cytosol. 3-oxoacyl-[acyl-carrier-protein] synthase (n-C10:0) (EC 2.3.1.86), encoded by WP_005960718.1 or WP_057955782.1.
- 3-Oxodecanoyl-[acyl-carrier protein] + H+ + NADPH ⇌ (R)-3-Hydroxydecanoyl-[acyl-carrier protein] + NADP+ in the cytosol. 3-oxoacyl-[acyl-carrier-protein] reductase (n-C10:0) (EC 2.3.1.86), encoded by WP_005960716.1.
- (R)-3-Hydroxydecanoyl-[acyl-carrier protein] → H2O + Trans-Dec-2-enoyl-[acyl-carrier protein] in the cytosol. 3-hydroxyacyl-[acyl-carrier-protein] dehydratase (n-C10:0) (EC 4.2.1.59), encoded by WP_005961657.1 or WP_081417690.1.
- H+ + NADH + Trans-Dec-2-enoyl-[acyl-carrier protein] → Decanoyl-ACP (n-C10:0ACP) + NAD+ in the cytosol. Enoyl-[acyl-carrier-protein] reductase (NADH) (n-C10:0) (EC 2.3.1.-), encoded by WP_057954954.1.
- Decanoyl-ACP (n-C10:0ACP) + H+ + Malonyl-[acyl-carrier protein] → 3-Oxododecanoyl-[acyl-carrier protein] + Acyl carrier protein + CO2 in the cytosol. 3-oxoacyl-[acyl-carrier-protein] synthase (n-C12:0) (EC 2.3.1.86), encoded by WP_005960718.1 or WP_057955782.1.
- 3-Oxododecanoyl-[acyl-carrier protein] + H+ + NADPH ⇌ (R)-3-Hydroxydodecanoyl-[acyl-carrier protein] + NADP+ in the cytosol. 3-oxoacyl-[acyl-carrier-protein] reductase (n-C12:0) (EC 2.3.1.86), encoded by WP_005960716.1.
- (R)-3-Hydroxydodecanoyl-[acyl-carrier protein] → H2O + Trans-Dodec-2-enoyl-[acyl-carrier protein] in the cytosol. 3-hydroxyacyl-[acyl-carrier-protein] dehydratase (n-C12:0) (EC 4.2.1.59), encoded by WP_005961657.1 or WP_081417690.1.
- H+ + NADH + Trans-Dodec-2-enoyl-[acyl-carrier protein] → Dodecanoyl-ACP (n-C12:0ACP) + NAD+ in the cytosol. Enoyl-[acyl-carrier-protein] reductase (NADH) (n-C12:0) (EC 2.3.1.-), encoded by WP_057954954.1.
- Dodecanoyl-ACP (n-C12:0ACP) + H+ + Malonyl-[acyl-carrier protein] → 3-Oxotetradecanoyl-[acyl-carrier protein] + Acyl carrier protein + CO2 in the cytosol. 3-oxoacyl-[acyl-carrier-protein] synthase (n-C14:0) (EC 2.3.1.86), encoded by WP_005960718.1 or WP_057955782.1.
- 3-Oxotetradecanoyl-[acyl-carrier protein] + H+ + NADPH ⇌ (R)-3-Hydroxytetradecanoyl-[acyl-carrier protein] + NADP+ in the cytosol. 3-oxoacyl-[acyl-carrier-protein] reductase (n-C14:0) (EC 2.3.1.86), encoded by WP_005960716.1.
- (R)-3-Hydroxytetradecanoyl-[acyl-carrier protein] → H2O + Trans-Tetradec-2-enoyl-[acyl-carrier protein] in the cytosol. 3-hydroxyacyl-[acyl-carrier-protein] dehydratase (n-C14:0) (EC 4.2.1.59), encoded by WP_005961657.1 or WP_081417690.1.
- H+ + NADH + Trans-Tetradec-2-enoyl-[acyl-carrier protein] → Myristoyl-ACP (n-C14:0ACP) + NAD+ in the cytosol. Enoyl-[acyl-carrier-protein] reductase (NADH) (n-C14:0) (EC 2.3.1.-), encoded by WP_057954954.1.
- H+ + Malonyl-[acyl-carrier protein] + Myristoyl-ACP (n-C14:0ACP) → 3-Oxohexadecanoyl-[acyl-carrier protein] + Acyl carrier protein + CO2 in the cytosol. 3-oxoacyl-[acyl-carrier-protein] synthase (n-C16:0) (EC 2.3.1.86), encoded by WP_005960718.1 or WP_057955782.1.
- 3-Oxohexadecanoyl-[acyl-carrier protein] + H+ + NADPH ⇌ R-3-hydroxypalmitoyl-[acyl-carrier protein] + NADP+ in the cytosol. 3-oxoacyl-[acyl-carrier-protein] reductase (n-C16:0) (EC 2.3.1.86), encoded by WP_005960716.1.
- R-3-hydroxypalmitoyl-[acyl-carrier protein] → H2O + Trans-Hexadec-2-enoyl-[acyl-carrier protein] in the cytosol. 3-hydroxyacyl-[acyl-carrier-protein] dehydratase (n-C16:0) (EC 4.2.1.59), encoded by WP_005961657.1 or WP_081417690.1.
- H+ + NADH + Trans-Hexadec-2-enoyl-[acyl-carrier protein] → NAD+ + Palmitoyl-ACP (n-C16:0ACP) in the cytosol. Enoyl-[acyl-carrier-protein] reductase (NADH) (n-C16:0) (EC 1.3.1.9), encoded by WP_057954954.1.
- H+ + Malonyl-[acyl-carrier protein] + Palmitoyl-ACP (n-C16:0ACP) → 3-Oxooctadecanoyl-[acyl-carrier protein] + Acyl carrier protein + CO2 in the cytosol. 3-oxoacyl-[acyl-carrier-protein] synthase (n-C18:0) (EC 2.3.1.41), encoded by WP_005960718.1 or WP_057955782.1.
- 3-Oxooctadecanoyl-[acyl-carrier protein] + H+ + NADPH ⇌ (R)-3-Hydroxyoctadecanoyl-[acyl-carrier protein] + NADP+ in the cytosol. 3-oxoacyl-[acyl-carrier-protein] reductase (n-C18:0) (EC 1.1.1.100), encoded by WP_005960716.1.
- (R)-3-Hydroxyoctadecanoyl-[acyl-carrier protein] → H2O + Trans-octadec-2-enoyl-[acyl-carrier protein] in the cytosol. 3-hydroxyacyl-[acyl-carrier-protein] dehydratase (n-C18:0) (EC 4.2.1.61), encoded by WP_005961657.1 or WP_081417690.1.
- H+ + NADH + Trans-octadec-2-enoyl-[acyl-carrier protein] → NAD+ + Octadecanoyl-ACP (n-C18:0ACP) in the cytosol. Enoyl-[acyl-carrier-protein] reductase (NADH) (n-C18:0) (EC 1.3.1.9), encoded by WP_057954954.1.
- H+ + NADPH + Trans-octadec-2-enoyl-[acyl-carrier protein] → NADP+ + Octadecanoyl-ACP (n-C18:0ACP) in the cytosol. Enoyl-[acyl-carrier-protein] reductase (NADPH) (n-C18:0) (EC 1.3.1.10), encoded by WP_057954954.1.
- Acyl carrier protein + ATP + Octadecenoate (n-C18:1) → AMP + Cis-octadec-11-enoyl-[acyl-carrier protein] (n-C18:1) + Diphosphate in the cytosol. Acyl-[acyl-carrier-protein] synthetase  (n-C18:1), no gene assigned.
- Acyl carrier protein + ATP + Decanoate (n-C10:0) → AMP + Decanoyl-ACP (n-C10:0ACP) + Diphosphate in the cytosol. Acyl-[acyl-carrier-protein] synthetase  (n-C10:0) (EC 6.2.1.20), no gene assigned.
- H+ + NADPH + Trans-Hexadec-2-enoyl-[acyl-carrier protein] → NADP+ + Palmitoyl-ACP (n-C16:0ACP) in the cytosol. Enoyl-[acyl-carrier-protein] reductase (NADPH) (n-C16:0) (EC 1.3.1.10), encoded by WP_057954954.1.
- H+ + NADPH + Trans-Tetradec-2-enoyl-[acyl-carrier protein] → Myristoyl-ACP (n-C14:0ACP) + NADP+ in the cytosol. Enoyl-[acyl-carrier-protein] reductase (NADPH) (n-C14:0) (EC 2.3.1.86), encoded by WP_057954954.1.
- H+ + NADPH + Trans-Dodec-2-enoyl-[acyl-carrier protein] → Dodecanoyl-ACP (n-C12:0ACP) + NADP+ in the cytosol. Enoyl-[acyl-carrier-protein] reductase (NADPH) (n-C12:0) (EC 2.3.1.86), encoded by WP_057954954.1.
- H+ + NADPH + Trans-Dec-2-enoyl-[acyl-carrier protein] → Decanoyl-ACP (n-C10:0ACP) + NADP+ in the cytosol. Enoyl-[acyl-carrier-protein] reductase (NADPH) (n-C10:0) (EC 2.3.1.86), encoded by WP_057954954.1.
- Trans-Dec-2-enoyl-[acyl-carrier protein] ⇌ Cis-dec-3-enoyl-[acyl-carrier protein] (n-C10:1) in the cytosol. Trans-2-decenoyl-ACP isomerase, encoded by WP_005961657.1 or WP_081417690.1.
- Cis-dec-3-enoyl-[acyl-carrier protein] (n-C10:1) + H+ + Malonyl-[acyl-carrier protein] → 3-oxo-cis-dodec-5-enoyl-[acyl-carrier protein] + Acyl carrier protein + CO2 in the cytosol. 3-oxoacyl-[acyl-carrier-protein] synthase (n-C12:1) (EC 2.3.1.41), encoded by WP_057955782.1.
- 3-oxo-cis-dodec-5-enoyl-[acyl-carrier protein] + H+ + NADPH → (R)-3-hydroxy-cis-dodec-5-enoyl-[acyl-carrier protein] + NADP+ in the cytosol. 3-oxoacyl-[acyl-carrier-protein] reductase (n-C12:1) (EC 1.1.1.100), encoded by WP_005960716.1.
- (R)-3-hydroxy-cis-dodec-5-enoyl-[acyl-carrier protein] → H2O + Trans-3-cis-5-dodecenoyl-[acyl-carrier protein] in the cytosol. 3-hydroxyacyl-[acyl-carrier-protein] dehydratase (n-C12:1) (EC 4.2.1.61), encoded by WP_005961657.1 or WP_081417690.1.
- H+ + NADH + Trans-3-cis-5-dodecenoyl-[acyl-carrier protein] → Cis-dodec-5-enoyl-[acyl-carrier protein] (n-C12:1) + NAD+ in the cytosol. Enoyl-[acyl-carrier-protein] reductase (NADH) (n-C12:1) (EC 1.3.1.9), encoded by WP_057954954.1.
- Cis-dodec-5-enoyl-[acyl-carrier protein] (n-C12:1) + H+ + Malonyl-[acyl-carrier protein] → 3-oxo-cis-myristol-7-eoyl-[acyl-carrier protein] + Acyl carrier protein + CO2 in the cytosol. 3-oxoacyl-[acyl-carrier-protein] synthase (n-C14:1) (EC 2.3.1.41), encoded by WP_057955782.1.
- 3-oxo-cis-myristol-7-eoyl-[acyl-carrier protein] + H+ + NADPH → (R)-3-hydroxy-cis-myristol-7-eoyl-[acyl-carrier protein] + NADP+ in the cytosol. 3-oxoacyl-[acyl-carrier-protein] reductase (n-C14:1) (EC 1.1.1.100), encoded by WP_005960716.1.
- (R)-3-hydroxy-cis-myristol-7-eoyl-[acyl-carrier protein] → H2O + Trans-3-cis-7-myristoleoyl-[acyl-carrier protein] in the cytosol. 3-hydroxyacyl-[acyl-carrier-protein] dehydratase (n-C14:1) (EC 4.2.1.61), encoded by WP_005961657.1 or WP_081417690.1.
- H+ + NADH + Trans-3-cis-7-myristoleoyl-[acyl-carrier protein] → NAD+ + Cis-tetradec-7-enoyl-[acyl-carrier protein] (n-C14:1) in the cytosol. Enoyl-[acyl-carrier-protein] reductase (NADH) (n-C14:1) (EC 1.3.1.9), encoded by WP_057954954.1.
- H+ + Malonyl-[acyl-carrier protein] + Cis-tetradec-7-enoyl-[acyl-carrier protein] (n-C14:1) → 3-oxo-cis-palm-9-eoyl-[acyl-carrier protein] + Acyl carrier protein + CO2 in the cytosol. 3-oxoacyl-[acyl-carrier-protein] synthase (n-C16:1) (EC 2.3.1.41), encoded by WP_057955782.1.
- 3-oxo-cis-palm-9-eoyl-[acyl-carrier protein] + H+ + NADPH → (R)-3-hydroxy-cis-palm-9-eoyl-[acyl-carrier protein] + NADP+ in the cytosol. 3-oxoacyl-[acyl-carrier-protein] reductase (n-C16:1) (EC 1.1.1.100), encoded by WP_005960716.1.
- (R)-3-hydroxy-cis-palm-9-eoyl-[acyl-carrier protein] → H2O + Trans-3-cis-9-palmitoleoyl-[acyl-carrier protein] in the cytosol. 3-hydroxyacyl-[acyl-carrier-protein] dehydratase (n-C16:1) (EC 4.2.1.61), encoded by WP_005961657.1 or WP_081417690.1.
- H+ + NADH + Trans-3-cis-9-palmitoleoyl-[acyl-carrier protein] → Cis-hexadec-9-enoyl-[acyl-carrier protein] (n-C16:1) + NAD+ in the cytosol. Enoyl-[acyl-carrier-protein] reductase (NADH) (n-C16:1) (EC 1.3.1.9), encoded by WP_057954954.1.
- H+ + Cis-hexadec-9-enoyl-[acyl-carrier protein] (n-C16:1) + Malonyl-[acyl-carrier protein] → 3-oxo-cis-vacc-11-enoyl-[acyl-carrier protein] + Acyl carrier protein + CO2 in the cytosol. 3-oxoacyl-[acyl-carrier-protein] synthase (n-C18:1) (EC 2.3.1.179), encoded by WP_005960718.1 or WP_057955782.1.
- 3-oxo-cis-vacc-11-enoyl-[acyl-carrier protein] + H+ + NADPH → (R)-3-hydroxy-cis-vacc-11-enoyl-[acyl-carrier protein] + NADP+ in the cytosol. 3-oxoacyl-[acyl-carrier-protein] reductase (n-C18:1) (EC 1.1.1.100), encoded by WP_005960716.1.
- (R)-3-hydroxy-cis-vacc-11-enoyl-[acyl-carrier protein] → H2O + Trans-3-cis-11-vacceoyl-[acyl-carrier protein] in the cytosol. 3-hydroxyacyl-[acyl-carrier-protein] dehydratase (n-C18:1) (EC 4.2.1.61), encoded by WP_005961657.1 or WP_081417690.1.
- H+ + NADH + Trans-3-cis-11-vacceoyl-[acyl-carrier protein] → NAD+ + Cis-octadec-11-enoyl-[acyl-carrier protein] (n-C18:1) in the cytosol. Enoyl-[acyl-carrier-protein] reductase (NADH) (n-C18:1) (EC 1.3.1.9), encoded by WP_057954954.1.
- H+ + NADPH + Trans-3-cis-11-vacceoyl-[acyl-carrier protein] → NADP+ + Cis-octadec-11-enoyl-[acyl-carrier protein] (n-C18:1) in the cytosol. Enoyl-[acyl-carrier-protein] reductase (NADPH) (n-C18:1) (EC 1.3.1.10), encoded by WP_057954954.1.
- H+ + NADPH + Trans-3-cis-9-palmitoleoyl-[acyl-carrier protein] → Cis-hexadec-9-enoyl-[acyl-carrier protein] (n-C16:1) + NADP+ in the cytosol. Enoyl-[acyl-carrier-protein] reductase (NADPH) (n-C16:1) (EC 1.3.1.10), encoded by WP_057954954.1.
- H+ + NADPH + Trans-3-cis-7-myristoleoyl-[acyl-carrier protein] → NADP+ + Cis-tetradec-7-enoyl-[acyl-carrier protein] (n-C14:1) in the cytosol. Enoyl-[acyl-carrier-protein] reductase (NADPH) (n-C14:1) (EC 1.3.1.10), encoded by WP_057954954.1.
- H+ + NADPH + Trans-3-cis-5-dodecenoyl-[acyl-carrier protein] → Cis-dodec-5-enoyl-[acyl-carrier protein] (n-C12:1) + NADP+ in the cytosol. Enoyl-[acyl-carrier-protein] reductase (NADPH) (n-C12:1) (EC 1.3.1.10), encoded by WP_057954954.1.
- H+ + NADPH + Trans-Oct-2-enoyl-[acyl-carrier protein] → NADP+ + Octanoyl-ACP (n-C8:0ACP) in the cytosol. Enoyl-[acyl-carrier-protein] reductase (NADPH) (n-C8:0) (EC 2.3.1.86), encoded by WP_057954954.1.
- H+ + NADPH + Trans-Hex-2-enoyl-[acyl-carrier protein] → Hexanoyl-ACP (n-C6:0ACP) + NADP+ in the cytosol. Enoyl-[acyl-carrier-protein] reductase (NADPH) (n-C6:0) (EC 2.3.1.86), encoded by WP_057954954.1.
- But-2-enoyl-[acyl-carrier protein] + H+ + NADPH → Butyryl-ACP (n-C4:0ACP) + NADP+ in the cytosol. Enoyl-[acyl-carrier-protein] reductase (NADPH) (n-C4:0) (EC 2.3.1.86), encoded by WP_057954954.1.
- 2 D-Alanine + ATP ⇌ ADP + D-Alanyl-D-alanine + H+ + Phosphate in the cytosol. D-alanine-D-alanine ligase (reversible) (EC 6.3.2.4), encoded by WP_057955002.1.
- D-Alanyl-D-alanine + ATP + UDP-N-acetylmuramoyl-L-alanyl-D-gamma-glutamyl-meso-2,6-diaminopimelate → ADP + H+ + Phosphate + UDP-N-acetylmuramoyl-L-alanyl-D-glutamyl-meso-2,6-diaminopimeloyl-D-alanyl-D-alanine in the cytosol. UDP-N-acetylmuramoyl-L-alanyl-D-glutamyl-meso-2,6-diaminopimeloyl-D-alanyl-D-alanine synthetase (EC 6.3.2.10), encoded by WP_057955006.1.
- Undecaprenyl phosphate + UDP-N-acetylmuramoyl-L-alanyl-D-glutamyl-meso-2,6-diaminopimeloyl-D-alanyl-D-alanine → Undecaprenyl-diphospho-N-acetylmuramoyl-L-alanyl-D-glutamyl-meso-2,6-diaminopimeloyl-D-alanyl-D-alanine + UMP in the cytosol. Phospho-N-acetylmuramoyl-pentapeptide-transferase (meso-2,6-diaminopimelate) (EC 2.7.8.13), encoded by WP_005960915.1.
- UDP-N-acetyl-D-glucosamine + Undecaprenyl-diphospho-N-acetylmuramoyl-L-alanyl-D-glutamyl-meso-2,6-diaminopimeloyl-D-alanyl-D-alanine → H+ + Undecaprenyl-diphospho-N-acetylmuramoyl-(N-acetylglucosamine)-L-ala-D-glu-meso-2,6-diaminopimeloyl-D-ala-D-ala + UDP in the cytosol. UDP-N-acetylglucosamine-N-acetylmuramyl-(pentapeptide)pyrophosphoryl-undecaprenol N-acetylglucosamine transferase (EC 2.4.1.227), encoded by WP_057955017.1.
- Decanoyl-CoA (n-C10:0CoA) + H2O → CoA + Decanoate (n-C10:0) + H+ in the cytosol. Fatty-acid-CoA thioesterase (decanoate) (EC 3.1.2.2), no gene assigned.
- H2O + Octadecenoyl-CoA (n-C18:1CoA) → CoA + H+ + Octadecenoate (n-C18:1) in the cytosol. Fatty-acid-CoA thioesterase (octadecenoate), no gene assigned.
- ATP [cytosol] + CoA [cytosol] + Dodecanoate (n-C12:0) [periplasm] + H+ [periplasm] → AMP [cytosol] + Dodecanoyl-CoA (n-C12:0CoA) [cytosol] + H+ [cytosol] + Diphosphate [cytosol]. Fatty-acid-CoA ligase (dodecanoate transport via vectoral Co-A coupling), no gene assigned.
- ATP [cytosol] + CoA [cytosol] + H+ [periplasm] + Tetradecanoate (n-C14:0) [periplasm] → AMP [cytosol] + H+ [cytosol] + Diphosphate [cytosol] + Tetradecanoyl-CoA (n-C14:0CoA) [cytosol]. Fatty-acid-CoA ligase (tetradecanoate transport via vectoral Co-A coupling), no gene assigned.
- ATP [cytosol] + CoA [cytosol] + H+ [periplasm] + Tetradecenoate (n-C14:1) [periplasm] → AMP [cytosol] + H+ [cytosol] + Diphosphate [cytosol] + Tetradecenoyl-CoA (n-C14:1CoA) [cytosol]. Fatty-acid-CoA ligase (tetradecenoate transport via vectoral Co-A coupling), no gene assigned.
- ATP [cytosol] + CoA [cytosol] + H+ [periplasm] + Hexadecenoate (n-C16:1) [periplasm] → AMP [cytosol] + H+ [cytosol] + Hexadecenoyl-CoA (n-C16:1CoA) [cytosol] + Diphosphate [cytosol]. Fatty-acid-CoA ligase (hexadecenoate transport via vectoral Co-A coupling), no gene assigned.
- Acetyl-CoA + D-Glucosamine 1-phosphate → N-Acetyl-D-glucosamine 1-phosphate + CoA + H+ in the cytosol. Glucosamine-1-phosphate N-acetyltransferase (EC 2.3.1.157), encoded by WP_057955280.1 or WP_057956113.1.
- N-Acetyl-D-glucosamine 1-phosphate + H+ + UTP → Diphosphate + UDP-N-acetyl-D-glucosamine in the cytosol. UDP-N-acetylglucosamine diphosphorylase (EC 2.7.7.23), encoded by WP_057955280.1 or WP_057956113.1.
- Phosphoenolpyruvate + UDP-N-acetyl-D-glucosamine → Phosphate + UDP-N-acetyl-3-O-(1-carboxyvinyl)-D-glucosamine in the cytosol. UDP-N-acetylglucosamine 1-carboxyvinyltransferase (EC 2.5.1.7), encoded by WP_057955640.1.
- H+ + NADPH + UDP-N-acetyl-3-O-(1-carboxyvinyl)-D-glucosamine → NADP+ + UDP-N-acetylmuramate in the cytosol. UDP-N-acetylenolpyruvoylglucosamine reductase (EC 1.3.1.98), encoded by WP_057955003.1.
- L-Alanine + ATP + UDP-N-acetylmuramate → ADP + H+ + Phosphate + UDP-N-acetylmuramoyl-L-alanine in the cytosol. UDP-N-acetylmuramoyl-L-alanine synthetase (EC 6.3.2.8), encoded by WP_082626674.1.
- ATP + D-Glutamate + UDP-N-acetylmuramoyl-L-alanine → ADP + H+ + Phosphate + UDP-N-acetylmuramoyl-L-alanyl-D-glutamate in the cytosol. UDP-N-acetylmuramoyl-L-alanyl-D-glutamate synthetase (EC 6.3.2.9), encoded by WP_057955005.1.
- Meso-2,6-Diaminoheptanedioate + ATP + UDP-N-acetylmuramoyl-L-alanyl-D-glutamate → ADP + H+ + Phosphate + UDP-N-acetylmuramoyl-L-alanyl-D-gamma-glutamyl-meso-2,6-diaminopimelate in the cytosol. UDP-N-acetylmuramoyl-L-alanyl-D-glutamyl-meso-2,6-diaminopimelate synthetase (EC 6.3.2.13), no gene assigned.
- CTP + D-Glucose 1-phosphate + H+ ⇌ Diphosphate + CDP-glucose in the cytosol. Alpha-D-glucose cytidylyltransferase (EC 2.7.7.33), no gene assigned.
- CDP-glucose → H2O + CDP-4-dehydro-6-deoxy-D-glucose in the cytosol. CDP glucose 4 6 dehydratase (EC 4.2.1.45), no gene assigned.
- H+ + NADH + CDP-4-dehydro-6-deoxy-D-glucose → H2O + NAD+ + CDP-4-dehydro-3-6-dideoxy-D-glucose in the cytosol. CDP 4 dehydro 6 deoxyglucose reductase, no gene assigned.
- H+ + NADH + CDP-4-dehydro-3-6-dideoxy-D-glucose → NAD+ + CDP-abequose in the cytosol. CDP abequose synthase, no gene assigned.
- CDP-abequose + Undecaprenyl diphosphate galactose-rhamnose-mannose → CDP + H+ + Undecaprenyl diphosphate galactose-rhamnose-mannose-abequose in the cytosol. Abequosyl transferase, no gene assigned.
- Acetyl-CoA + Undecaprenyl diphosphate galactose-rhamnose-mannose-abequose → CoA + Undecaprenyl diphosphate galactose-rhamnose-mannose-abequose-acetyl in the cytosol. O-antigen Acetyl-Transferase, no gene assigned.
- DTTP + D-Glucose 1-phosphate + H+ → DTDPglucose + Diphosphate in the cytosol. Glucose-1-phosphate thymidylyltransferase (EC 2.7.7.24), encoded by WP_057955187.1 or WP_057955196.1.
- DTDPglucose → DTDP-4-dehydro-6-deoxy-D-glucose + H2O in the cytosol. DTDPglucose 4,6-dehydratase (EC 4.2.1.46), encoded by WP_057955206.1 or WP_057957062.1 or WP_082626704.1.
- DTDP-4-dehydro-6-deoxy-D-glucose → DTDP-4-dehydro-6-deoxy-L-mannose in the cytosol. DTDP-4-dehydrorhamnose 3,5-epimerase (EC 5.1.3.13), encoded by WP_057955188.1.
- DTDP-4-dehydro-6-deoxy-L-mannose + H+ + NADPH → DTDP-L-rhamnose + NADP+ in the cytosol. DTDP-4-dehydrorhamnose reductase (EC 1.1.1.133), encoded by WP_057955189.1.
- DTDP-L-rhamnose + Undecaprenyl diphosphate galactose → DTDP + H+ + Undecaprenyl diphosphate galactose-rhamnose in the cytosol. Rhamnosyl transferase, no gene assigned.
- GDP-D-mannose + Undecaprenyl diphosphate galactose-rhamnose → GDP + H+ + Undecaprenyl diphosphate galactose-rhamnose-mannose in the cytosol. Mannosyl transferase, no gene assigned.
- D-Glucose 1-phosphate + H+ + UTP → Diphosphate + UDPglucose in the cytosol. UTP-glucose-1-phosphate uridylyltransferase (irreversible) (EC 2.7.7.9), encoded by WP_082626797.1.
- H2O + 2 NAD+ + UDPglucose → 3 H+ + 2 NADH + UDP-D-glucuronate in the cytosol. UDPglucose 6-dehydrogenase (EC 1.1.1.22), encoded by WP_057955095.1.
- D-Fructose 6-phosphate + L-Glutamine → D-Glucosamine 6-phosphate + L-Glutamate in the cytosol. Glutamine-fructose-6-phosphate transaminase (EC 2.6.1.16), encoded by WP_057955279.1.
- D-Glucosamine 1-phosphate ⇌ D-Glucosamine 6-phosphate in the cytosol. Phosphoglucosamine mutase (EC 5.4.2.10), encoded by WP_057956017.1.
- D-Glutamate ⇌ L-Glutamate in the cytosol. Glutamate racemase (EC 5.1.1.3), encoded by WP_057955245.1.
- H2O + 1D-myo-Inositol 1-phosphate → Myo-Inositol + Phosphate in the cytosol. Myo-inositol 1-phosphatase (EC 3.1.3.25), encoded by WP_057955135.1 or WP_057955776.1.
- H2O + Undecaprenyl diphosphate → H+ + Phosphate + Undecaprenyl phosphate in the cytosol. Undecaprenyl-diphosphatase, no gene assigned.
- 2 H+ + Undecaprenyl phosphate + UDPgalactose → UMP + Undecaprenyl diphosphate galactose in the cytosol. Undecaprenol-phosphate galactosephosphotransferase, no gene assigned.
- Undecaprenyl phosphate + Uridine 5''-diphospho-{beta}-4-deoxy-4-amino-L-arabinose → Undecaprenyl phosphate-4-amino-4-deoxy-L-arabinose + UDP in the cytosol. Undecaprenyl phosphate 4-amino-4-deoxy L-arabinose synthase, encoded by WP_006473719.1.
- GDP-D-mannose + H2O → GMP + 2 H+ + D-Mannose 1-phosphate in the cytosol. GDP-mannose phyrophosphatase (EC 3.6.1.21), no gene assigned.
- GDP + H+ + D-Mannose 1-phosphate → GDP-D-mannose + Phosphate in the cytosol. Mannose-1-phosphate guanylyltransferase (GDP) (EC 2.7.7.22), encoded by WP_057955070.1 or WP_057956896.1.

Genes: WP_005961657.1, WP_081417690.1, WP_005960716.1, WP_005960718.1, WP_057955782.1, WP_057955002.1, WP_057954954.1, WP_057955280.1, WP_057956113.1, WP_057955187.1, WP_057955196.1, WP_082626797.1, WP_057955279.1, WP_057955245.1, WP_057955070.1, WP_057956896.1, WP_057955135.1, WP_057955776.1, WP_005960915.1, WP_057956017.1, WP_057955188.1, WP_057955189.1, WP_057955206.1, WP_057957062.1, WP_082626704.1, WP_057955640.1, WP_057955017.1, WP_057955005.1, WP_082626674.1, WP_057955003.1, WP_057955095.1, WP_057955006.1, WP_006473719.1